Organism: Hipposideros armiger. Proteins placed by automatic annotation (unreviewed entries).

Sub-pathway: glutathione from L-cysteine and L-glutamate
Step 1 of 2: glutamate--cysteine ligase (EC 6.3.2.2). Genes: GCLC (A0A8B7TD18)
  L-cysteine + L-glutamate + ATP = gamma-L-glutamyl-L-cysteine + ADP + phosphate + H(+) [RHEA:13285]
Step 2 of 2: glutathione synthase (EC 6.3.2.3). Genes: GSS (A0A8B7SDF3)
  gamma-L-glutamyl-L-cysteine + glycine + ATP = glutathione + ADP + phosphate + H(+) [RHEA:13557]

Not placed at a step:
Other members. Genes: GCLM (A0A8B7TBL5)

Pathway: glutathione biosynthesis (sulfur metabolism) in Hipposideros armiger.
